Organism: Cajanus cajan. Proteins placed by automatic annotation (unreviewed entries).

Sub-pathway: UDP-alpha-D-xylose from UDP-alpha-D-glucuronate
Step 1 of 1: UDP-glucuronate decarboxylase (EC 4.1.1.35). Genes: KK1_013971 (A0A151SUU6), KK1_021826 (A0A151TMH5)
  UDP-alpha-D-glucuronate + H(+) = UDP-alpha-D-xylose + CO2 [RHEA:23916]

Not placed at a step:
Other members. Genes: KK1_004398 (A0A151STF5), KK1_021827 (A0A151TMF5), KK1_006856 (A0A151U4M8)

Pathway: UDP-alpha-D-xylose biosynthesis (nucleotide-sugar biosynthesis) in Cajanus cajan.
